Organism: Rattus norvegicus (translated from human by orthology)
Evidence: text mining, prediction, high-throughput screens or automatic expansion of pathway diagrams; not curated as such by hand

Text-mined or predicted regulation:
- Mef2a induces transcription of [this gene product] [ExTRI; PMID 17415416]
- Transcription factors without a cited paper, each regulates transcription of [this gene product]: A0A8I5ZMQ8, Fos, Foxa1, Gata2, Gata3, Tal1, Tfap2c [PAZAR, DoRothEA confidence D]; Ncoa3 [ReMap, DoRothEA confidence D]

Target: Abra
Identifier: Q8K4K7
Protein name: Actin-binding Rho-activating protein